Acarbose and validamycin biosynthesis - Brevundimonas subvibrioides
KEGG pathway bsb00525
Organism: Brevundimonas subvibrioides (Prokaryotes > Bacteria > Alphaproteobacteria > Brevundimonas)
Genes are placed on KEGG's reference pathway by orthology. The organism may not use every step.
Class: Metabolism > Biosynthesis of other secondary metabolites

Reactions:
- D-Glucose 1-phosphate => dTDP-glucose. dTTP + D-Glucose 1-phosphate <=> Diphosphate + dTDP-glucose (R02328, EC 2.7.7.24). Catalysed by glucose-1-phosphate thymidylyltransferase: Bresu_1151.
- dTDP-glucose => dTDP-4-oxo-6-deoxy-D-glucose. dTDP-glucose <=> dTDP-4-oxo-6-deoxy-D-glucose + H2O (R06513, EC 4.2.1.46). Catalysed by dTDP-glucose 4,6-dehydratase: Bresu_1159.
